# One carbon pool by folate - Gaoshiqia hydrogeniformans
KEGG pathway ghy00670
Organism: Gaoshiqia hydrogeniformans (Prokaryotes > Bacteria > Bacteroidota > Gaoshiqia)
Derived from the reference map by orthology, which does not show that the pathway is active here.
Only part of this genome's gene assignments is listed here.
Class: Metabolism > Metabolism of cofactors and vitamins

C1-unit interconversion, prokaryotes (module M00140, partly present):
1. Tetrahydrofolate <=> 5,10-Methylenetetrahydrofolate. 5,10-Methylenetetrahydrofolate + Glycine + H2O <=> Tetrahydrofolate + L-Serine (R00945, EC 2.1.2.1). Catalysed by glycine hydroxymethyltransferase: glyA (ACOIT5_15645).
2. 5,10-Methylenetetrahydrofolate <=> 5,10-Methenyltetrahydrofolate. 5,10-Methylenetetrahydrofolate + NADP+ <=> 5,10-Methenyltetrahydrofolate + NADPH (R01220, EC 1.5.1.5). Catalysed by methylenetetrahydrofolate dehydrogenase (NADP+) / methenyltetrahydrofolate cyclohydrolase: folD (ACOIT5_14330).
3. 5,10-Methenyltetrahydrofolate <=> 10-Formyltetrahydrofolate. 5,10-Methenyltetrahydrofolate + H2O <=> 10-Formyltetrahydrofolate + H+ (R01655, EC 3.5.4.9). Catalysed by methylenetetrahydrofolate dehydrogenase (NADP+) / methenyltetrahydrofolate cyclohydrolase: folD.
4. 10-Formyltetrahydrofolate <=> Tetrahydrofolate. Reaction R00943.

Methionine degradation (module M00035, partly present):
1. L-Methionine => S-Adenosyl-L-methionine. Orthophosphate + Diphosphate + S-Adenosyl-L-methionine <=> ATP + L-Methionine + H2O (R00177, EC 2.5.1.6). Catalysed by S-adenosylmethionine synthetase: metK (ACOIT5_06130).
2. S-Adenosyl-L-methionine => S-Adenosyl-L-homocysteine. Reaction R04858.
3. S-Adenosyl-L-homocysteine => L-Homocysteine. S-Adenosyl-L-homocysteine + H2O <=> Adenosine + L-Homocysteine (R00192, EC 3.13.2.1). Catalysed by adenosylhomocysteinase: ahcY (ACOIT5_11305).
4. L-Serine + L-Homocysteine => L-Cystathionine. Reaction R01290.

Further reactions:
* 5-Methyltetrahydrofolate <=> Tetrahydrofolate. 5-Methyltetrahydrofolate + L-Homocysteine <=> Tetrahydrofolate + L-Methionine (R00946, EC 2.1.1.13). Catalysed by 5-methyltetrahydrofolate--homocysteine methyltransferase: metH (ACOIT5_07210).
* Tetrahydrofolate <=> 5,10-Methylenetetrahydrofolate. [Protein]-S8-aminomethyldihydrolipoyllysine + Tetrahydrofolate <=> Dihydrolipoylprotein + 5,10-Methylenetetrahydrofolate + Ammonia (R04125, EC 2.1.2.10). Catalysed by glycine cleavage system T protein (aminomethyltransferase): gcvT (ACOIT5_20125).
* 5,10-Methylenetetrahydrofolate => 5-Methyltetrahydrofolate. 5-Methyltetrahydrofolate + NAD+ <=> 5,10-Methylenetetrahydrofolate + NADH + H+ (R07168, EC 1.5.1.54). Catalysed by methylenetetrahydrofolate reductase (NADH): metF (ACOIT5_07195).
* 5,10-Methenyltetrahydrofolate => Folinic acid. Folinic acid <=> 5,10-Methenyltetrahydrofolate + H2O (R02300, EC 2.1.2.10). Catalysed by glycine cleavage system T protein (aminomethyltransferase): gcvT.
* Folinic acid => 5,10-Methenyltetrahydrofolate. ATP + Folinic acid + H+ <=> ADP + Orthophosphate + 5,10-Methenyltetrahydrofolate (R02301, EC 6.3.3.2). Catalysed by glutamate formiminotransferase / 5-formyltetrahydrofolate cyclo-ligase: ftcD (ACOIT5_19365).
* 5-Formiminotetrahydrofolate <=> Tetrahydrofolate. 5-Formiminotetrahydrofolate + L-Glutamate <=> Tetrahydrofolate + N-Formimino-L-glutamate (R02287, EC 2.1.2.5). Catalysed by glutamate formiminotransferase / 5-formyltetrahydrofolate cyclo-ligase: ftcD.
* Folinic acid => Tetrahydrofolate. Folinic acid + L-Glutamate <=> Tetrahydrofolate + N-Formyl-L-glutamate (R03189, EC 2.1.2.5). Catalysed by glutamate formiminotransferase / 5-formyltetrahydrofolate cyclo-ligase: ftcD.
* 10-Formyltetrahydrofolate => Tetrahydrofolate. 10-Formyltetrahydrofolate + H2O <=> Formate + Tetrahydrofolate (R00944, EC 3.5.1.10). Catalysed by formyltetrahydrofolate deformylase: purU (ACOIT5_00085).
* 10-Formyltetrahydrofolate <=> Tetrahydrofolate. 10-Formyltetrahydrofolate + 1-(5'-Phosphoribosyl)-5-amino-4-imidazolecarboxamide <=> Tetrahydrofolate + 1-(5'-Phosphoribosyl)-5-formamido-4-imidazolecarboxamide (R04560, EC 2.1.2.3). Catalysed by phosphoribosylaminoimidazolecarboxamide formyltransferase / IMP cyclohydrolase: purH (ACOIT5_11120).

Other genes on the map:
* gcvP (ACOIT5_04550): glycine cleavage system P protein (glycine dehydrogenase) [K00281; EC 1.4.4.2]
* lpdA (ACOIT5_03945): dihydrolipoyl dehydrogenase [K00382; EC 1.8.1.4]
* lpdA (ACOIT5_11450): dihydrolipoyl dehydrogenase [K00382; EC 1.8.1.4]

Modules complete in this genome:
* Glycine cleavage system (M00621)
